Organism: Propionibacterium australiense. Proteins placed by automatic annotation (unreviewed entries).

Sub-pathway: 5-amino-6-(D-ribitylamino)uracil from GTP
Step 1 of 4: GTP cyclohydrolase II (EC 3.5.4.25). Genes: ribA (PROPAUS_0008, A0A383S436)
  GTP + 4 H2O = 2,5-diamino-6-hydroxy-4-(5-phosphoribosylamino)-pyrimidine + formate + 2 phosphate + 3 H(+) [RHEA:23704]
Step 2 of 4: diaminohydroxyphosphoribosylaminopyrimidine deaminase (EC 3.5.4.26); 5-amino-6-(5-phosphoribosylamino)uracil reductase (EC 1.1.1.193). Genes: PROPAUS_0006 (A0A383S3J6)
  2,5-diamino-6-hydroxy-4-(5-phosphoribosylamino)-pyrimidine + H2O + H(+) = 5-amino-6-(5-phospho-D-ribosylamino)uracil + NH4(+) [RHEA:21868]
  5-amino-6-(5-phospho-D-ribitylamino)uracil + NADP(+) = 5-amino-6-(5-phospho-D-ribosylamino)uracil + NADPH + H(+) [RHEA:17845]

Sub-pathway: riboflavin from 2-hydroxy-3-oxobutyl phosphate and 5-amino-6-(D-ribitylamino)uracil
Step 1 of 2: 6,7-dimethyl-8-ribityllumazine synthase (EC 2.5.1.78). Genes: ribH (PROPAUS_0009, A0A383S2A7)
  (2S)-2-hydroxy-3-oxobutyl phosphate + 5-amino-6-(D-ribitylamino)uracil = 6,7-dimethyl-8-(1-D-ribityl)lumazine + phosphate + 2 H2O + H(+) [RHEA:26152]

Pathway: riboflavin biosynthesis (cofactor biosynthesis) in Propionibacterium australiense.
